MapMan bin: Lipid metabolism > lipid degradation > fatty acid degradation > alternative beta-oxidation > monofunctionial hydroxyacyl-CoA dehydrogenase
Species: Daucus carota
Database: MapMan bin assignment (PLAZA 5.0)
Identifier: 5.7.3.3.2
Parent bin: Lipid metabolism > lipid degradation > fatty acid degradation > alternative beta-oxidation

Genes assigned to this bin (3):
- DCAR_000477
- DCAR_023301
- DCAR_027053
